Organism: Ananas comosus
Source: MapMan bin assignment (PLAZA 5.0)

Genes assigned to this bin (1):
- Aco009305

MapMan bin: Protein biosynthesis > ribosome biogenesis > rRNA biosynthesis > ITS1 rRNA removal > pre-rRNA processing endonuclease (NOB1)
Identifier: 17.1.1.8.3
Parent bin: Protein biosynthesis > ribosome biogenesis > rRNA biosynthesis > ITS1 rRNA removal
